Ubiquinone biosynthesis in Comamonas testosteroni

Class: Cofactor biosynthesis. Proteins placed by automatic annotation (unreviewed entries).

Member: 4-hydroxybenzoate polyprenyltransferase (EC 2.5.1.39). Genes: ubiA (DZC30_06995, A0A373FNG5), ubiA (NCTC10698_04917, A0A8B4S918)
  all-trans-octaprenyl diphosphate + 4-hydroxybenzoate = 4-hydroxy-3-(all-trans-octaprenyl)benzoate + diphosphate [RHEA:27782]
Member: 2-methoxy-6-polyprenyl-1,4-benzoquinol methylase (EC 2.1.1.201); demethylmenaquinone methyltransferase (EC 2.1.1.163). Genes: ubiE (DZC30_02100, A0A373FT54), ubiE (NCTC10698_01101, A0A8B4S1S2)
  a 2-methoxy-6-(all-trans-polyprenyl)benzene-1,4-diol + S-adenosyl-L-methionine = a 5-methoxy-2-methyl-3-(all-trans-polyprenyl)benzene-1,4-diol + S-adenosyl-L-homocysteine + H(+) [RHEA:28286]
  a 2-demethylmenaquinol + S-adenosyl-L-methionine = a menaquinol + S-adenosyl-L-homocysteine + H(+) [RHEA:42640]
Member: 3-demethylubiquinol 3-O-methyltransferase (EC 2.1.1.64); 2-polyprenyl-6-hydroxyphenol methylase (EC 2.1.1.222). Genes: ubiG (DZC30_08365, A0A373FNC6), ubiG (NCTC10698_01804, A0A8B4S1U3)
  a 3-demethylubiquinol + S-adenosyl-L-methionine = a ubiquinol + S-adenosyl-L-homocysteine + H(+) [RHEA:44380]
  a 3-(all-trans-polyprenyl)benzene-1,2-diol + S-adenosyl-L-methionine = a 2-methoxy-6-(all-trans-polyprenyl)phenol + S-adenosyl-L-homocysteine + H(+) [RHEA:31411]
Member: 3-demethoxyubiquinol 3-hydroxylase (EC 1.14.99.60). Genes: coq7 (DZC30_16525, A0A373FF02), coq7 (NCTC10698_00947, A0A8B4S0C9)
  a 5-methoxy-2-methyl-3-(all-trans-polyprenyl)benzene-1,4-diol + AH2 + O2 = a 3-demethylubiquinol + A + H2O [RHEA:50908]
Other members. Genes: ubiB (DZC30_02115, A0A373FSS0), ubiB (NCTC10698_01104, A0A8B4S151), ubiF (NCTC10698_04499, A0A8B4SAI3)
